Organism: Persicimonas caeni. Proteins placed by automatic annotation (unreviewed entries).

Other members. Genes: FIV42_01605 (A0A4Y6PMN0)

Pathway: GMP biosynthesis via salvage pathway (purine metabolism) in Persicimonas caeni.
